Organism: Candida albicans SC5314. Proteins placed by automatic annotation (unreviewed entries).

Sub-pathway: protoheme from protoporphyrin-IX
Step 1 of 1: protoporphyrin ferrochelatase (EC 4.98.1.1). Genes: HEM15 (CAALFM_C207490WA, Q59U72)
  heme b + 2 H(+) = protoporphyrin IX + Fe(2+) [RHEA:22584]

Pathway: protoheme biosynthesis (porphyrin-containing compound metabolism) in Candida albicans SC5314.
